Arginine and proline metabolism - Tuber melanosporum
KEGG pathway tml00330
Organism: Tuber melanosporum (Eukaryotes > Fungi > Ascomycetes > Pezizomycetes)
Derived from the reference map by orthology, which does not show that the pathway is active here.
Class: Metabolism > Amino acid metabolism

Proline biosynthesis, glutamate => proline (module M00015, complete in this genome):
1) L-Glutamate => L-Glutamyl 5-phosphate. ATP + L-Glutamate <=> ADP + L-Glutamyl 5-phosphate (R00239, EC 2.7.2.11). Catalysed by glutamate 5-kinase: GSTUM_00000458001.
2) L-Glutamyl 5-phosphate => L-Glutamate 5-semialdehyde. L-Glutamate 5-semialdehyde + Orthophosphate + NADP+ <=> L-Glutamyl 5-phosphate + NADPH + H+ (R03313, EC 1.2.1.41). Catalysed by glutamate-5-semialdehyde dehydrogenase: GSTUM_00005520001.
3) L-Glutamate 5-semialdehyde <=> (S)-1-Pyrroline-5-carboxylate. L-Glutamate 5-semialdehyde <=> (S)-1-Pyrroline-5-carboxylate + H2O (R03314). Non-enzymatic.
4) (S)-1-Pyrroline-5-carboxylate <=> L-Proline. L-Proline + NADP+ <=> (S)-1-Pyrroline-5-carboxylate + NADPH + H+ (R01251, EC 1.5.1.2). Catalysed by pyrroline-5-carboxylate reductase: GSTUM_00006277001.

Polyamine biosynthesis, arginine => ornithine => putrescine (module M00134, complete in this genome):
1) L-Arginine => L-Ornithine. L-Arginine + H2O <=> L-Ornithine + Urea (R00551, EC 3.5.3.1). Catalysed by arginase: GSTUM_00003192001.
2) L-Ornithine => Putrescine. L-Ornithine <=> Putrescine + CO2 (R00670, EC 4.1.1.17). Catalysed by ornithine decarboxylase: GSTUM_00011982001.

Proline metabolism (module M00972, partly present):
1) L-Ornithine <=> L-Glutamate 5-semialdehyde. L-Ornithine + 2-Oxoglutarate <=> L-Glutamate 5-semialdehyde + L-Glutamate (R00667, EC 2.6.1.13). Catalysed by ornithine--oxo-acid transaminase: GSTUM_00009859001.
2) L-Glutamate 5-semialdehyde <=> (S)-1-Pyrroline-5-carboxylate. L-Glutamate 5-semialdehyde <=> (S)-1-Pyrroline-5-carboxylate + H2O (R03314). Non-enzymatic.
3) (S)-1-Pyrroline-5-carboxylate <=> L-Proline. L-Proline + NAD+ <=> (S)-1-Pyrroline-5-carboxylate + NADH + H+ (R01248, EC 1.5.1.2). Catalysed by pyrroline-5-carboxylate reductase: GSTUM_00006277001. Alternatively: Reaction R01251 (GSTUM_00006277001), as in step 4 of module M00015.
4) L-Proline => (S)-1-Pyrroline-5-carboxylate. Reaction R01253. No gene is listed for this step.

Polyamine biosynthesis, arginine => agmatine => putrescine => spermidine (module M00133, partly present):
1) L-Arginine => Agmatine. Reaction R00566. No gene is listed for this step.
2) Agmatine => Putrescine. Reaction R01157. No gene is listed for this step.
3) New starting compound: S-Adenosyl-L-methionine => S-Adenosylmethioninamine. S-Adenosyl-L-methionine + H+ <=> S-Adenosylmethioninamine + CO2 (R00178, EC 4.1.1.50). Catalysed by S-adenosylmethionine decarboxylase: GSTUM_00011721001.
4) S-Adenosylmethioninamine + Putrescine => Spermidine. S-Adenosylmethioninamine + Putrescine <=> 5'-Methylthioadenosine + Spermidine (R01920, EC 2.5.1.16). Catalysed by spermidine synthase: GSTUM_00008875001.

Further reactions:
N4-Acetylaminobutanal => 4-Acetamidobutanoate. N4-Acetylaminobutanal + NAD+ + H2O <=> 4-Acetamidobutanoate + NADH + H+ (R05050, EC 1.2.1.3). Catalysed by aldehyde dehydrogenase (NAD+): GSTUM_00004330001.
L-Glutamate 5-semialdehyde => L-Glutamate. L-Glutamate 5-semialdehyde + NADP+ + H2O <=> L-Glutamate + NADPH + H+ (R13148, EC 1.2.1.88). Catalysed by 1-pyrroline-5-carboxylate dehydrogenase: GSTUM_00003489001.
4-Guanidinobutanamide => 4-Guanidinobutanoate. 4-Guanidinobutanamide + H2O <=> 4-Guanidinobutanoate + Ammonia (R03180, EC 3.5.1.4). Catalysed by amidase: GSTUM_00007919001, GSTUM_00008844001.
4-Aminobutyraldehyde => 4-Aminobutanoate. 4-Aminobutyraldehyde + NADP+ + H2O <=> 4-Aminobutanoate + NADPH + H+ (R01986, EC 1.2.1.3). Catalysed by aldehyde dehydrogenase (NAD+): GSTUM_00004330001.
4-Aminobutyraldehyde => 4-Aminobutanoate. 4-Aminobutyraldehyde + NAD+ + H2O <=> 4-Aminobutanoate + NADH + H+ (R02549, EC 1.2.1.3). Catalysed by aldehyde dehydrogenase (NAD+): GSTUM_00004330001.
L-Glutamate 5-semialdehyde => L-Glutamate. L-Glutamate 5-semialdehyde + NAD+ + H2O <=> L-Glutamate + NADH + H+ (R00245, EC 1.2.1.88). Catalysed by 1-pyrroline-5-carboxylate dehydrogenase: GSTUM_00003489001.
(S)-1-Pyrroline-5-carboxylate => L-Glutamate. (S)-1-Pyrroline-5-carboxylate + NAD+ + 2 H2O <=> L-Glutamate + NADH + H+ (R00707, EC 1.2.1.88). Catalysed by 1-pyrroline-5-carboxylate dehydrogenase: GSTUM_00003489001.
L-1-Pyrroline-3-hydroxy-5-carboxylate => Hydroxyproline. Hydroxyproline + NAD+ <=> L-1-Pyrroline-3-hydroxy-5-carboxylate + NADH + H+ (R03291, EC 1.5.1.2). Catalysed by pyrroline-5-carboxylate reductase: GSTUM_00006277001.
L-1-Pyrroline-3-hydroxy-5-carboxylate => Hydroxyproline. Hydroxyproline + NADP+ <=> L-1-Pyrroline-3-hydroxy-5-carboxylate + NADPH + H+ (R03293, EC 1.5.1.2). Catalysed by pyrroline-5-carboxylate reductase: GSTUM_00006277001.
L-4-Hydroxyglutamate semialdehyde => L-erythro-4-Hydroxyglutamate. L-erythro-4-Hydroxyglutamate + NADH + H+ <=> L-4-Hydroxyglutamate semialdehyde + NAD+ + H2O (R05051, EC 1.2.1.88). Catalysed by 1-pyrroline-5-carboxylate dehydrogenase: GSTUM_00003489001.
L-erythro-4-Hydroxyglutamate => (4R)-4-Hydroxy-2-oxoglutarate. L-erythro-4-Hydroxyglutamate + 2-Oxoglutarate <=> (4R)-4-Hydroxy-2-oxoglutarate + L-Glutamate (R05052, EC 2.6.1.1). Catalysed by aspartate aminotransferase, cytoplasmic: GSTUM_00006350001; aspartate aminotransferase, mitochondrial: GSTUM_00003243001.
(4R)-4-Hydroxy-2-oxoglutarate => Glyoxylate + Pyruvate. (4R)-4-Hydroxy-2-oxoglutarate <=> Pyruvate + Glyoxylate (R00471, EC 4.1.3.16). Catalysed by 4-hydroxy-2-oxoglutarate aldolase: GSTUM_00008462001.
L-1-Pyrroline-3-hydroxy-5-carboxylate => L-erythro-4-Hydroxyglutamate. L-1-Pyrroline-3-hydroxy-5-carboxylate + NAD+ + 2 H2O <=> L-erythro-4-Hydroxyglutamate + NADH + H+ (R04444, EC 1.2.1.88). Catalysed by 1-pyrroline-5-carboxylate dehydrogenase: GSTUM_00003489001.
L-1-Pyrroline-3-hydroxy-5-carboxylate => L-erythro-4-Hydroxyglutamate. L-1-Pyrroline-3-hydroxy-5-carboxylate + NADP+ + 2 H2O <=> L-erythro-4-Hydroxyglutamate + NADPH + H+ (R04445, EC 1.2.1.88). Catalysed by 1-pyrroline-5-carboxylate dehydrogenase: GSTUM_00003489001.
D-Proline => 1-Pyrroline-2-carboxylate. D-Proline + Oxygen <=> 1-Pyrroline-2-carboxylate + Hydrogen peroxide (R02894, EC 1.4.3.3). Catalysed by D-amino-acid oxidase: GSTUM_00002749001.

Other genes on the map:
GSTUM_00010778001: hypothetical protein [K25365; EC 3.5.3.7, 3.5.3.10]
GSTUM_00010907001: hypothetical protein [K25365; EC 3.5.3.7, 3.5.3.10]

Modules complete in this genome:
Polyamine biosynthesis, arginine => ornithine => putrescine (M00134)
Proline biosynthesis, glutamate => proline (M00015)
